# Nucleocytoplasmic transport - Cololabis saira (Pacific saury)
KEGG pathway csai03013
Organism: Cololabis saira (Pacific saury) (Eukaryotes > Animals > Fishes > other Teleostei)
Derived from the reference map by orthology, which does not show that the pathway is active here.
Class: Genetic Information Processing > Translation

The exchange of molecules between the nucleus and cytoplasm is mediated through nuclear pore complexes (NPCs) embedded in the nuclear envelope. The NPC is composed of highly conserved, distinct structural modules: the inner pore ring, the cytoplasmic and nuclear rings as well as the cytoplasmic filaments and the nuclear basket. Nuclear transport receptors (e.g. importins and exportins) mediate translocation of cargos through the NPC. Cargo proteins harbouring a nuclear export signal (NES) bind to exportins and Ran-GTP to form an export complex in the nucleoplasm. Nuclear export of bulk mRNA is provided by the non-karyopherin transport proteins TAP-p15 in a Ran-GTP-independent manner. Several EJC factors are known to function in mRNA export.

Genes:
eef1a1l3 (133423655): elongation factor 1-alpha-like [K03231]
133460629: elongation factor 1-alpha [K03231]
133460631: elongation factor 1-alpha [K03231]
133463965: elongation factor 1-alpha 1 [K03231]
senp2 (133462487): sentrin-specific protease 2 [K03345; EC 3.4.22.68]
nmd3 (133442380): 60S ribosomal export protein NMD3 [K07562]
ran (133447604): GTP-binding nuclear protein Ran [K07936]
133452580: nucleoprotein TPR [K09291]
tprb (133458635): nucleoprotein TPR [K09291]
ube2ib (133419645): ubiquitin-conjugating enzyme E2 I [K10577]
133422045: ubiquitin-conjugating enzyme E2 I [K10577]
sumo2b (133421970): small ubiquitin-related modifier [K12160]
sumo1 (133425189): small ubiquitin-related modifier [K12160]
sumo3b (133445996): small ubiquitin-related modifier [K12160]
sumo2a (133454121): small ubiquitin-related modifier [K12160]
sumo3a (133461981): small ubiquitin-related modifier [K12160]
ranbp2 (133445598): E3 SUMO-protein ligase RanBP2 [K12172; EC 2.3.2.-]
acin1b (133420100): apoptotic chromatin condensation inducer in the nucleus [K12875]
acin1a (133452984): apoptotic chromatin condensation inducer in the nucleus [K12875]
rbm8a (133438970): RNA-binding protein 8A [K12876]
magoh (133457956): protein mago nashi [K12877]
thoc1 (133452783): THO complex subunit 1 [K12878]
thoc2 (133459711): THO complex subunit 2 [K12879]
thoc3 (133447462): THO complex subunit 3 [K12880]
alyref (133422079): THO complex subunit 4 [K12881]
133453870: THO complex subunit 4 [K12881]
ncbp1 (133446728): nuclear cap-binding protein subunit 1 [K12882]
ncbp2 (133457858): nuclear cap-binding protein subunit 2 [K12883]
eif4a3 (133449062): ATP-dependent RNA helicase [K13025; EC 5.6.2.7]
pnn (133462324): pinin [K13114]
srrm1 (133462469): serine/arginine repetitive matrix protein 1 [K13171]
thoc5 (133450446): THO complex subunit 5 [K13174]
thoc6 (133422667): THO complex subunit 6 [K13175]
133449515: THO complex subunit 7 [K13176]
sec13 (133448471): protein transport protein SEC13 [K14004]
nxf1a (133447114): nuclear RNA export factor [K14284]
nxt2 (133447655): NTF2-related export protein 1/2 [K14285]
xpot (133424469): exportin-T [K14288]
133463682: exportin-5 [K14289]
xpo1a (133446940): exportin-1 [K14290]
xpo1b (133463208): exportin-1 [K14290]
phax (133423906): phosphorylated adapter RNA export protein [K14291]
kpnb1 (133422629): importin subunit beta-1 [K14293]
pym1 (133456262): partner of Y14 and mago [K14294]
nup50 (133424450): nuclear pore complex protein Nup50 [K14295]
nup153 (133461509): nuclear pore complex protein Nup153 [K14296]
nup98 (133459968): nuclear pore complex protein Nup98-Nup96 [K14297]
rae1 (133449026): mRNA export factor [K14298]
seh1l (133425209): nucleoporin SEH1 [K14299]
nup133 (133447384): nuclear pore complex protein Nup133 [K14300]
nup107 (133424001): nuclear pore complex protein Nup107 [K14301]
nup37 (133423939): nuclear pore complex protein Nup37 [K14302]
nup160 (133444477): nuclear pore complex protein Nup160 [K14303]
nup85 (133422743): nuclear pore complex protein Nup85 [K14304]
nup43 (133418639): nuclear pore complex protein Nup43 [K14305]
nup58 (133423735): nucleoporin p58/p45 [K14307]
nup54 (133454939): nuclear pore complex protein Nup54 [K14308]
nup93 (133444672): nuclear pore complex protein Nup93 [K14309]
nup205 (133443973): nuclear pore complex protein Nup205 [K14310]
nup188 (133454975): nuclear pore complex protein Nup188 [K14311]
nup155 (133455173): nuclear pore complex protein Nup155 [K14312]
nup35 (133445810): nuclear pore complex protein Nup53 [K14313]
nup210 (133457019): nuclear pore complex protein Nup210 [K14314]
ndc1 (133452436): nucleoporin NDC1 [K14315]
pom121 (133459378): nuclear pore complex protein Nup121 [K14316]
nup88 (133441974): nuclear pore complex protein Nup88 [K14318]
rangap1b (133419436): Ran GTPase-activating protein 1 [K14319]
rangap1a (133422148): Ran GTPase-activating protein 1 [K14319]
aaas (133456278): aladin [K14320]
nup42 (133461140): nucleoporin-like protein 2 [K14321]
casc3 (133421791): protein CASC3 [K14323]
sap18 (133425033): histone deacetylase complex subunit SAP18 [K14324]
133419407: RNA-binding protein with serine-rich domain 1 [K14325]
rnps1 (133421882): RNA-binding protein with serine-rich domain 1 [K14325]
133452930: regulator of nonsense transcripts 1 [K14326; EC 5.6.2.5, 5.6.2.3]
upf1 (133458560): regulator of nonsense transcripts 1 [K14326; EC 5.6.2.5, 5.6.2.3]
upf2 (133423820): regulator of nonsense transcripts 2 [K14327]
133446237: regulator of nonsense transcripts 3A-like [K14328]
kpna6 (133460495): importin subunit alpha-6/7 [K15042]
kpna2 (133422758): importin subunit alpha-1/8 [K15043]
kpna7 (133444275): importin subunit alpha-1/8 [K15043]
133444523: importin subunit alpha-1/8 [K15043]
tnpo3 (133423932): transportin-3 [K15436]
cse1l (133448506): exportin-2 (importin alpha re-exporter) [K18423]
xpo7 (133455493): exportin-7 [K18460]
ddx19b (133448818): ATP-dependent RNA helicase DDX19/DBP5 [K18655; EC 5.6.2.7]
ddx19a (133456246): ATP-dependent RNA helicase DDX19/DBP5 [K18655; EC 5.6.2.7]
gle1 (133451522): nucleoporin GLE1 [K18723]
133422467: transportin-2 [K18727]
tnpo2b (133443171): transportin-2 [K18727]
tnpo1 (133455027): transportin-1 [K18752]
ipo8 (133424193): importin-8 [K18755]
ipo4 (133423062): importin-4 [K20221]
ipo5 (133424949): importin-5 [K20222]
ipo7 (133461937): importin-7 [K20223]
ipo9 (133448330): importin-9 [K20224]
tmem33 (133447452): transmembrane protein 33 [K20724]
kpna4 (133441812): importin subunit alpha-4/3 [K23583]
kpna3 (133446209): importin subunit alpha-4/3 [K23583]
kpna1 (133423263): importin subunit alpha-5 [K23940]
ahctf1 (133456575): protein ELYS [K25129]
ipo11 (133450603): importin-11 [K25201]
xpo4 (133445558): exportin-4 [K25203]
xpo6 (133422355): exportin-6 [K25204]
